Phosphatidylcholine biosynthesis in Myotis brandtii

Class: Phospholipid metabolism. Proteins placed by automatic annotation (unreviewed entries).

Sub-pathway: phosphatidylcholine from phosphocholine
Step 1 of 2: choline-phosphate cytidylyltransferase (EC 2.7.7.15). Genes: D623_10032708 (S7N4W5)
  phosphocholine + CTP + H(+) = CDP-choline + diphosphate [RHEA:18997]

Not placed at a step:
Member: phosphatidylethanolamine N-methyltransferase (EC 2.1.1.17); phosphatidyl-N-methylethanolamine N-methyltransferase (EC 2.1.1.71). Genes: PEMT (D623_10023209, S7PP30)
  a 1,2-diacyl-sn-glycero-3-phosphoethanolamine + S-adenosyl-L-methionine = a 1,2-diacyl-sn-glycero-3-phospho-N-methylethanolamine + S-adenosyl-L-homocysteine + H(+) [RHEA:11164]
  a 1,2-diacyl-sn-glycero-3-phospho-N,N-dimethylethanolamine + S-adenosyl-L-methionine = a 1,2-diacyl-sn-glycero-3-phosphocholine + S-adenosyl-L-homocysteine + H(+) [RHEA:32739]
  a 1,2-diacyl-sn-glycero-3-phospho-N-methylethanolamine + S-adenosyl-L-methionine = a 1,2-diacyl-sn-glycero-3-phospho-N,N-dimethylethanolamine + S-adenosyl-L-homocysteine + H(+) [RHEA:32735]
  1,2-di-(9Z-octadecenoyl)-sn-glycero-3-phospho-N,N-dimethylethanolamine + S-adenosyl-L-methionine = 1,2-di-(9Z-octadecenoyl)-sn-glycero-3-phosphocholine + S-adenosyl-L-homocysteine + H(+) [RHEA:70623]
  1,2-di-(9Z-octadecenoyl)-sn-glycero-3-phosphoethanolamine + S-adenosyl-L-methionine = 1,2-di-(9Z-octadecenoyl)-sn-glycero-3-phospho-N-methylethanolamine + S-adenosyl-L-homocysteine + H(+) [RHEA:70619]
  1,2-di-(9Z-octadecenoyl)-sn-glycero-3-phospho-N-methylethanolamine + S-adenosyl-L-methionine = 1,2-di-(9Z-octadecenoyl)-sn-glycero-3-phospho-N,N-dimethylethanolamine + S-adenosyl-L-homocysteine + H(+) [RHEA:46112]
  1-hexadecanoyl-2-(4Z,7Z,10Z,13Z,16Z,19Z-docosahexaenoyl)-sn-glycero-3-phospho-N-methylethanolamine + S-adenosyl-L-methionine = 1-hexadecanoyl-2-(4Z,7Z,10Z,13Z,16Z,19Z-docosahexaenoyl)-sn-glycero-3-phospho-N,N-dimethylethanolamine + S-adenosyl-L-homocysteine + H(+) [RHEA:70767]
  1,2-di-(9Z,12Z-octadecadienoyl)-sn-glycero-3-phospho-N-methylethanolamine + S-adenosyl-L-methionine = 1,2-di-(9Z,12Z-octadecadienoyl)-sn-glycero-3-phospho-N,N-dimethylethanolamine + S-adenosyl-L-homocysteine + H(+) [RHEA:70743]
  1,2-di-(9Z,12Z-octadecadienoyl)-sn-glycero-3-phosphoethanolamine + S-adenosyl-L-methionine = 1,2-di-(9Z,12Z-octadecadienoyl)-sn-glycero-3-phospho-N-methylethanolamine + S-adenosyl-L-homocysteine + H(+) [RHEA:70739]
  1,2-di-(9Z,12Z,15Z-octadecatrienoyl)-sn-glycero-3-phosphoethanolamine + S-adenosyl-L-methionine = 1,2-di-(9Z,12Z,15Z-octadecatrienoyl)-sn-glycero-3-phospho-N-methylethanolamine + S-adenosyl-L-homocysteine + H(+) [RHEA:70751]
  1-hexadecanoyl-2-(4Z,7Z,10Z,13Z,16Z,19Z-docosahexaenoyl)-sn-glycero-3-phospho-N,N-dimethylethanolamine + S-adenosyl-L-methionine = 1-hexadecanoyl-2-(4Z,7Z,10Z,13Z,16Z,19Z-docosahexaenoyl)-sn-glycero-3-phosphocholine + S-adenosyl-L-homocysteine + H(+) [RHEA:70771]
  1,2-di-(9Z,12Z,15Z-octadecatrienoyl)-sn-glycero-3-phospho-N,N-dimethylethanolamine + S-adenosyl-L-methionine = 1,2-di-(9Z,12Z,15Z-octadecatrienoyl)-sn-glycero-3-phosphocholine + S-adenosyl-L-homocysteine + H(+) [RHEA:70759]
  1-hexadecanoyl-2-(4Z,7Z,10Z,13Z,16Z,19Z-docosahexaenoyl)-sn-glycero-3-phosphoethanolamine + S-adenosyl-L-methionine = 1-hexadecanoyl-2-(4Z,7Z,10Z,13Z,16Z,19Z-docosahexaenoyl)-sn-glycero-3-phospho-N-methylethanolamine + S-adenosyl-L-homocysteine + H(+) [RHEA:70763]
  1,2-di-(9Z,12Z-octadecadienoyl)-sn-glycero-3-phospho-N,N-dimethylethanolamine + S-adenosyl-L-methionine = 1,2-di-(9Z,12Z-octadecadienoyl)-sn-glycero-3-phosphocholine + S-adenosyl-L-homocysteine + H(+) [RHEA:70747]
  1,2-di-(9Z,12Z,15Z-octadecatrienoyl)-sn-glycero-3-phospho-N-methylethanolamine + S-adenosyl-L-methionine = 1,2-di-(9Z,12Z,15Z-octadecatrienoyl)-sn-glycero-3-phospho-N,N-dimethylethanolamine + S-adenosyl-L-homocysteine + H(+) [RHEA:70755]
